MapMan bin: Lipid metabolism > lipid trafficking
Species: Avicennia marina
Database: MapMan bin assignment (PLAZA 5.0)
Identifier: 5.8
Parent bin: Lipid metabolism
Child terms with annotated genes: Lipid metabolism > lipid trafficking > endoplasmic reticulum-plasma membrane lipid transfer (5); Lipid metabolism > lipid trafficking > endoplasmic reticulum-plastid lipid transfer (29); Lipid metabolism > lipid trafficking > fatty acid export protein (FAX) (6); Lipid metabolism > lipid trafficking > peroxisomal fatty acid transporter (PXA1) (1); Lipid metabolism > lipid trafficking > fatty acid transporter (ABCA) (2)

Lipid metabolism > lipid trafficking > endoplasmic reticulum-plasma membrane lipid transfer (5):
MSTRG.18569, MSTRG.9167, MSTRG.1179, MSTRG.5449, MSTRG.21209

Lipid metabolism > lipid trafficking > endoplasmic reticulum-plastid lipid transfer (29):
- MSTRG.11401
- MSTRG.11678
- MSTRG.12253
- MSTRG.13393
- MSTRG.13491
- MSTRG.1443
- MSTRG.14789
- MSTRG.16088
- MSTRG.18314
- MSTRG.18937
- MSTRG.20475
- MSTRG.22230
- MSTRG.22570
- MSTRG.2276
- MSTRG.2368
- MSTRG.24022
- MSTRG.24953
- MSTRG.25385
- MSTRG.25929
- MSTRG.27192
- MSTRG.321
- MSTRG.3837
- MSTRG.4776
- MSTRG.5087
- MSTRG.5491
- MSTRG.7091
- MSTRG.805
- MSTRG.8220
- MSTRG.948

Lipid metabolism > lipid trafficking > fatty acid export protein (FAX) (6):
MSTRG.15155, MSTRG.12969, MSTRG.10806, MSTRG.6911, MSTRG.18940, MSTRG.6404

Lipid metabolism > lipid trafficking > peroxisomal fatty acid transporter (PXA1) (1):
- MSTRG.3782

Lipid metabolism > lipid trafficking > fatty acid transporter (ABCA) (2):
MSTRG.11393, MSTRG.23037
